Path2Models BMID000000142439: Fatty acid degradation
Organism: Pseudomonas poae RE*1-1-14
33 reactions and 24 genes.
The model assigns no subsystems; reactions are grouped by the KEGG pathway of their KEGG reaction, so a group may be only a fragment of its pathway. Arrows are two-way because the pipeline did not curate directions.

1. Palmitoyl-CoA:oxygen 2-oxidoreductase, EC 1.3.3.6, 1.3.8.7, 1.3.8.8, 1.3.8.9, 1.3.99.-, 1.3.99.13, 1.3.99.3
   H(+) + palmitoyl-CoA + FAD <=> H(+) + FADH2 + (E)-hexadec-2-enoyl-CoA  (intracellular)
   Genes: H045_RS05510 [H045_05540] or H045_RS10105 [H045_10195]
   KEGG R01279

2. (S)-3-Hydroxyhexadecanoyl-CoA hydro-lyase, EC 4.2.1.17, 4.2.1.74
   H2O + (E)-hexadec-2-enoyl-CoA <=> (S)-3-hydroxypalmitoyl-CoA  (intracellular)
   Genes: fadB [H045_04280] or H045_RS08605 [H045_08655] or H045_RS09865 [H045_09950] or H045_RS14290 [H045_14355]
   KEGG R04738

3. (S)-3-Hydroxyhexadecanoyl-CoA:NAD+ oxidoreductase, EC 1.1.1.211, 1.1.1.35
   H(+) + NADH(2-) + 3-oxopalmitoyl-CoA(4-) <=> NAD(+) + (S)-3-hydroxypalmitoyl-CoA  (intracellular)
   Genes: fadB [H045_04280]
   KEGG R04737

4. (S)-3-Hydroxybutanoyl-CoA:NAD+ oxidoreductase, EC 1.1.1.157, 1.1.1.211, 1.1.1.35
   H(+) + NADH(2-) + acetoacetyl-CoA(4-) <=> (S)-3-hydroxybutanoyl-CoA(4-) + NAD(+)  (intracellular)
   Genes: fadB [H045_04280] or H045_RS04705 [H045_04740] or H045_RS18720 [H045_18695]
   KEGG R01975

5. (S)-3-Hydroxybutanoyl-CoA hydro-lyase, EC 4.2.1.-, 4.2.1.116, 4.2.1.17, 4.2.1.55
   H2O + crotonoyl-CoA(4-) <=> (S)-3-hydroxybutanoyl-CoA(4-)  (intracellular)
   Genes: fadB [H045_04280] or H045_RS08605 [H045_08655] or H045_RS09865 [H045_09950] or H045_RS14290 [H045_14355]
   KEGG R03026

6. (S)-3-Hydroxybutanoyl-CoA 3-epimerase, EC 5.1.2.3
   (R)-3-hydroxybutanoyl-CoA(4-) <=> (S)-3-hydroxybutanoyl-CoA(4-)  (intracellular)
   Genes: fadB [H045_04280]
   KEGG R03276

7. (S)-hydroxyhexanoyl-CoA:NAD+ oxidoreductase, EC 1.1.1.211, 1.1.1.35
   H(+) + NADH(2-) + 3-oxohexanoyl-CoA <=> (S)-3-hydroxyhexanoyl-CoA + NAD(+)  (intracellular)
   Genes: fadB [H045_04280]
   KEGG R04748

8. (S)-Hydroxyhexanoyl-CoA hydro-lyase, EC 4.2.1.-, 4.2.1.17, 4.2.1.74
   H2O + trans-hex-2-enoyl-CoA <=> (S)-3-hydroxyhexanoyl-CoA  (intracellular)
   Genes: fadB [H045_04280] or H045_RS08605 [H045_08655] or H045_RS09865 [H045_09950] or H045_RS14290 [H045_14355]
   KEGG R04749

9. (S)-hydroxyoctanoyl-CoA:NAD+ oxidoreductase, EC 1.1.1.211, 1.1.1.35
   H(+) + NADH(2-) + 3-oxooctanoyl-CoA <=> (S)-3-hydroxyoctanoyl-CoA + NAD(+)  (intracellular)
   Genes: fadB [H045_04280]
   KEGG R04745

10. (S)-Hydroxyoctanoyl-CoA hydro-lyase, EC 4.2.1.17, 4.2.1.74
   H2O + trans-oct-2-enoyl-CoA <=> (S)-3-hydroxyoctanoyl-CoA  (intracellular)
   Genes: fadB [H045_04280] or H045_RS08605 [H045_08655] or H045_RS09865 [H045_09950] or H045_RS14290 [H045_14355]
   KEGG R04746

11. (S)-hydroxydecanoyl-CoA:NAD+ oxidoreductase, EC 1.1.1.211, 1.1.1.35
   H(+) + NADH(2-) + 3-oxodecanoyl-CoA <=> (S)-3-hydroxydecanoyl-CoA + NAD(+)  (intracellular)
   Genes: fadB [H045_04280]
   KEGG R04743

12. (S)-Hydroxydecanoyl-CoA hydro-lyase, EC 4.2.1.17, 4.2.1.74
   H2O + trans-dec-2-enoyl-CoA <=> (S)-3-hydroxydecanoyl-CoA  (intracellular)
   Genes: fadB [H045_04280] or H045_RS08605 [H045_08655] or H045_RS09865 [H045_09950] or H045_RS14290 [H045_14355]
   KEGG R04744

13. rubredoxin:NAD+ oxidoreductase, EC 1.18.1.1, 1.18.1.3, 1.18.1.4
   H(+) + 2 a reduced rubredoxin + NAD(+) <=> NADH(2-) + 2 an oxidized rubredoxin  (intracellular)
   Genes: H045_RS20525 [H045_20525]
   KEGG R02000

14. Alkane,reduced-rubredoxin:oxygen 1-oxidoreductase, EC 1.14.15.3
   A + dioxygen + a reduced rubredoxin <=> H2O + an oxidized rubredoxin + a primary alcohol  (intracellular)
   Genes: H045_RS10125 [H045_10220]
   KEGG R02281

15. Fatty acid,reduced rubredoxin:oxygen oxidoreductase (omega-hydroxylating), EC 1.14.15.3
   H2O + an oxidized rubredoxin + omega-hydroxy fatty acid <=> dioxygen + a reduced rubredoxin + fatty acid anion  (intracellular)
   Genes: H045_RS10125 [H045_10220]
   KEGG R01347

16. Aldehyde:NAD+ oxidoreductase, EC 1.2.1.3, 1.2.1.5
   H2O + aldehyde + NAD(+) <=> 2 H(+) + NADH(2-) + fatty acid anion  (intracellular)
   Genes: H045_RS01050 [H045_01035] or exaC [H045_17605] or amaB [H045_23590]
   KEGG R00538, R00631

17. Fatty acid,reduced-flavoprotein:oxygen oxidoreductase (omega-hydroxylating), EC 1.14.15.3
   H2O + an oxidized flavoprotein + omega-hydroxy fatty acid <=> a reduced flavoprotein + dioxygen + fatty acid anion  (intracellular)
   Genes: H045_RS10125 [H045_10220]
   KEGG R01348

18. (S)-3-hydroxydodecanoyl-CoA:NAD+ oxidoreductase, EC 1.1.1.211, 1.1.1.35
   H(+) + NADH(2-) + 3-oxolauroyl-CoA <=> (S)-3-hydroxylauroyl-CoA + NAD(+)  (intracellular)
   Genes: fadB [H045_04280]
   KEGG R04741

19. (S)-3-Hydroxydodecanoyl-CoA hydro-lyase, EC 4.2.1.17, 4.2.1.74
   H2O + trans-dodec-2-enoyl-CoA(4-) <=> (S)-3-hydroxylauroyl-CoA  (intracellular)
   Genes: fadB [H045_04280] or H045_RS08605 [H045_08655] or H045_RS09865 [H045_09950] or H045_RS14290 [H045_14355]
   KEGG R04170

20. primary_alcohol:NAD+ oxidoreductase, EC 1.1.1.1, 1.1.1.71
   H(+) + NADH(2-) + aldehyde <=> NAD(+) + a primary alcohol  (intracellular)
   Genes: H045_RS03255 [H045_03280] or yiaY [H045_03770]
   KEGG R00623, R07326

21. (S)-3-Hydroxytetradecanoyl-CoA:NAD+ oxidoreductase, EC 1.1.1.211, 1.1.1.35
   H(+) + NADH(2-) + 3-oxotetradecanoyl-CoA <=> (S)-3-hydroxytetradecanoyl-CoA + NAD(+)  (intracellular)
   Genes: fadB [H045_04280]
   KEGG R04739

22. (S)-3-Hydroxytetradecanoyl-CoA hydro-lyase, EC 4.2.1.17, 4.2.1.74
   H2O + trans-tetradec-2-enoyl-CoA <=> (S)-3-hydroxytetradecanoyl-CoA  (intracellular)
   Genes: fadB [H045_04280] or H045_RS08605 [H045_08655] or H045_RS09865 [H045_09950] or H045_RS14290 [H045_14355]
   KEGG R04740

23. Tetradecanoyl-CoA:(acceptor) 2,3-oxidoreductase, EC 1.3.3.6, 1.3.8.7, 1.3.8.8, 1.3.8.9, 1.3.99.-, 1.3.99.13, 1.3.99.3
   H(+) + myristoyl-CoA(4-) + FAD <=> H(+) + FADH2 + trans-tetradec-2-enoyl-CoA  (intracellular)
   Genes: H045_RS05510 [H045_05540] or H045_RS10105 [H045_10195]
   KEGG R03990

24. Lauroyl-CoA:(acceptor) 2,3-oxidoreductase, EC 1.3.3.6, 1.3.8.7, 1.3.8.8, 1.3.99.-, 1.3.99.13, 1.3.99.3
   H(+) + lauroyl-CoA(4-) + FAD <=> H(+) + FADH2 + trans-dodec-2-enoyl-CoA(4-)  (intracellular)
   Genes: H045_RS05510 [H045_05540] or H045_RS10105 [H045_10195]
   KEGG R03857

25. Decanoyl-CoA:(acceptor) 2,3-oxidoreductase, EC 1.3.3.6, 1.3.8.7, 1.3.8.8, 1.3.99.-, 1.3.99.13, 1.3.99.3
   H(+) + FADH2 + trans-dec-2-enoyl-CoA <=> H(+) + decanoyl-CoA + FAD  (intracellular)
   Genes: H045_RS05510 [H045_05540] or H045_RS10105 [H045_10195]
   KEGG R04754

26. Octanoyl-CoA:oxygen 2-oxidoreductase, EC 1.3.3.6, 1.3.8.7, 1.3.8.8, 1.3.99.-, 1.3.99.13, 1.3.99.3
   H(+) + octanoyl-CoA(4-) + FAD <=> H(+) + FADH2 + trans-oct-2-enoyl-CoA  (intracellular)
   Genes: H045_RS05510 [H045_05540] or H045_RS10105 [H045_10195]
   KEGG R03777

27. Hexanoyl-CoA:(acceptor) 2,3-oxidoreductase, EC 1.3.3.6, 1.3.8.1, 1.3.8.7, 1.3.8.8, 1.3.99.-, 1.3.99.13, 1.3.99.2, 1.3.99.3
   H(+) + FADH2 + trans-hex-2-enoyl-CoA <=> H(+) + hexanoyl-CoA + FAD  (intracellular)
   Genes: H045_RS05510 [H045_05540] or H045_RS10105 [H045_10195]
   KEGG R04751

28. Butanoyl-CoA:oxygen 2-oxidoreductase, EC 1.3.3.6, 1.3.8.1, 1.3.8.7, 1.3.99.-, 1.3.99.2, 1.3.99.3
   H(+) + crotonoyl-CoA(4-) + FADH2 <=> H(+) + butanoyl-CoA + FAD  (intracellular)
   Genes: H045_RS05510 [H045_05540] or H045_RS10105 [H045_10195]
   KEGG R01175

29. butanoyl-CoA:acetyl-CoA C-butanoyltransferase, EC 2.3.1.155, 2.3.1.16, 2.3.1.9
   CoA + 3-oxohexanoyl-CoA <=> acetyl-CoA(4-) + butanoyl-CoA  (intracellular)
   Genes: H045_RS06275 [H045_06265] or H045_RS08595 [H045_08645] or H045_RS10090 [H045_10180] or H045_RS12540 [H045_12580] or H045_RS24000 [H045_23970]
   KEGG R01177

30. Acetyl-CoA:acetyl-CoA C-acetyltransferase, EC 2.3.1.16, 2.3.1.9
   CoA + acetoacetyl-CoA(4-) <=> 2 acetyl-CoA(4-)  (intracellular)
   Genes: H045_RS06275 [H045_06265] or H045_RS08595 [H045_08645] or H045_RS10090 [H045_10180] or H045_RS12540 [H045_12580] or H045_RS24000 [H045_23970]
   KEGG R00238

31. cis,cis-3,6-Dodecadienoyl-CoA delta3-cis-delta2-trans-isomerase, EC 5.3.3.8
   trans,cis-Lauro-2,6-dienoyl-CoA <=> cis,cis-3,6-Dodecadienoyl-CoA  (intracellular)
   Genes: fadB [H045_04280]
   KEGG R04756

32. Glutaryl-CoA:(acceptor) 2,3-oxidoreductase (decarboxylating), EC 1.3.8.6, 1.3.99.7
   H(+) + CO(2) + crotonoyl-CoA(4-) + FADH2 <=> 2 H(+) + glutaryl-CoA(5-) + FAD  (intracellular)
   Genes: H045_RS21605 [H045_21615]
   KEGG R02487

33. Palmitate:CoA ligase (AMP-forming), EC 6.2.1.12, 6.2.1.3
   diphosphate(3-) + AMP + palmitoyl-CoA <=> palmitate + CoA + ATP  (intracellular)
   Genes: H045_RS10085 [H045_10175] or fadD1 [H045_15090] or fadD2 [H045_15095]
   KEGG R01280